L-methionine biosynthesis via salvage pathway in Anaerosporomusa subterranea

Class: Amino-acid biosynthesis. Proteins placed by automatic annotation (unreviewed entries).

Sub-pathway: L-methionine from S-methyl-5-thio-alpha-D-ribose 1-phosphate
Step 1 of 6: S-methyl-5-thioribose-1-phosphate isomerase (EC 5.3.1.23). Genes: mtnA (AXX12_03240, A0A154BTB2)
  5-(methylsulfanyl)-alpha-D-ribose 1-phosphate = 5-(methylsulfanyl)-D-ribulose 1-phosphate [RHEA:19989]
